# Glutathione metabolism - Mycosarcoma maydis
KEGG pathway uma00480
Organism: Mycosarcoma maydis (Eukaryotes > Fungi > Basidiomycetes > Ustilaginomycetes)
Projected from a reference pathway through KEGG orthologs, so not all of it need apply to this organism.
Only part of this genome's gene assignments is listed here.
Class: Metabolism > Metabolism of other amino acids

Glutathione biosynthesis, glutamate => glutathione (module M00118, partly present)
1. L-Glutamate => gamma-L-Glutamyl-L-cysteine. ATP + L-Glutamate + L-Cysteine <=> ADP + Orthophosphate + gamma-L-Glutamyl-L-cysteine (R00894, EC 6.3.2.2). Catalysed by glutamate---cysteine ligase catalytic subunit: UMAG_04004.
2. gamma-L-Glutamyl-L-cysteine => Glutathione. ATP + gamma-L-Glutamyl-L-cysteine + Glycine <=> ADP + Orthophosphate + Glutathione (R00497, EC 6.3.2.3). Catalysed by glutathione synthase: UMAG_05504.

Further reactions
  5-Oxoproline => L-Glutamate. ATP + 5-Oxoproline + 2 H2O <=> ADP + Orthophosphate + L-Glutamate (R00251, EC 3.5.2.9). Catalysed by 5-oxoprolinase (ATP-hydrolysing): UMAG_03902.
  NADPH + Glutathione disulfide => NADP+ + Glutathione. 2 Glutathione + NADP+ <=> Glutathione disulfide + NADPH + H+ (R00115, EC 1.8.1.7). Catalysed by glutathione reductase (NADPH): UMAG_11644.
  Glutathione => Cys-Gly + L-Glutamate. Glutathione + H2O <=> Cys-Gly + L-Glutamate (R00494, EC 3.4.19.13). Catalysed by gamma-glutamyltranspeptidase / glutathione hydrolase: UMAG_10055, UMAG_10073; gamma-glutamyltranspeptidase / glutathione hydrolase / leukotriene-C4 hydrolase: UMAG_02291.
  Cys-Gly => Glycine + L-Cysteine. Cys-Gly + H2O <=> L-Cysteine + Glycine (R00899, EC 3.4.11.1). Catalysed by cytosol aminopeptidase: UMAG_03308.
  Glutathione + L-Amino acid => (5-L-Glutamyl)-L-amino acid + Cys-Gly. Glutathione + L-Amino acid <=> Cys-Gly + (5-L-Glutamyl)-L-amino acid (R01262, EC 2.3.2.2). Catalysed by gamma-glutamyltranspeptidase / glutathione hydrolase: UMAG_10055, UMAG_10073; gamma-glutamyltranspeptidase / glutathione hydrolase / leukotriene-C4 hydrolase: UMAG_02291.
  RX + Glutathione => R-S-Glutathione. RX + Glutathione <=> Halide + R-S-Glutathione (R03522, EC 2.5.1.18). Catalysed by glutathione S-transferase: UMAG_00417, UMAG_01870, UMAG_04081, UMAG_10080, UMAG_10781, UMAG_11795; glutathione S-transferase kappa 1: UMAG_05678; glutathione dehydrogenase/transferase: UMAG_01515, UMAG_11662.
  R-S-Glutathione => R-S-Cysteinylglycine + L-Glutamate. R-S-Glutathione + H2O <=> R-S-Cysteinylglycine + L-Glutamate (R03916, EC 2.3.2.2). Catalysed by gamma-glutamyltranspeptidase / glutathione hydrolase: UMAG_10055, UMAG_10073; gamma-glutamyltranspeptidase / glutathione hydrolase / leukotriene-C4 hydrolase: UMAG_02291.
  R-S-Cysteinylglycine => S-Substituted L-cysteine + Glycine. R-S-Cysteinylglycine + H2O <=> S-Substituted L-cysteine + Glycine (R04951, EC 3.4.11.1). Catalysed by cytosol aminopeptidase: UMAG_03308.
  Glutathione <=> Cys-Gly + 5-Oxoproline (R11861, EC 4.3.2.7). Catalysed by glutathione-specific gamma-glutamylcyclotransferase: UMAG_10300.
  Glutathione => Glutathione disulfide. 2 Glutathione + ROOH <=> Glutathione disulfide + H2O + ROH (R12578, EC 1.11.1.27). Catalysed by glutaredoxin/glutathione-dependent peroxiredoxin: UMAG_06404.
  Tryparedoxin => Tryparedoxin disulfide. 2'-Deoxyribonucleoside diphosphate + Tryparedoxin disulfide + H2O <=> Ribonucleoside diphosphate + Tryparedoxin (R08363, EC 1.17.4.1). Catalysed by ribonucleoside-diphosphate reductase subunit M1: UMAG_11750; ribonucleoside-diphosphate reductase subunit M2: UMAG_06368.
  Trypanothione => Trypanothione disulfide. 2'-Deoxyribonucleoside diphosphate + Trypanothione disulfide + H2O <=> Ribonucleoside diphosphate + Trypanothione (R08364, EC 1.17.4.1). Catalysed by ribonucleoside-diphosphate reductase subunit M1: UMAG_11750; ribonucleoside-diphosphate reductase subunit M2: UMAG_06368.
  NADP+ => NADPH. Isocitrate + NADP+ <=> 2-Oxoglutarate + CO2 + NADPH + H+ (R00267, EC 1.1.1.42). Catalysed by isocitrate dehydrogenase: UMAG_06111.
  NADP+ => NADPH. 6-Phospho-D-gluconate + NADP+ <=> D-Ribulose 5-phosphate + CO2 + NADPH + H+ (R01528, EC 1.1.1.44). Catalysed by 6-phosphogluconate dehydrogenase: UMAG_02577.
  NADP+ => NADPH. beta-D-Glucose 6-phosphate + NADP+ <=> D-Glucono-1,5-lactone 6-phosphate + NADPH + H+ (R02736, EC 1.1.1.363, 1.1.1.49). Catalysed by glucose-6-phosphate 1-dehydrogenase: UMAG_04930.
  L-Ornithine => Putrescine. L-Ornithine <=> Putrescine + CO2 (R00670, EC 4.1.1.17). Catalysed by ornithine decarboxylase: UMAG_01048.
  Putrescine => Spermidine. S-Adenosylmethioninamine + Putrescine <=> 5'-Methylthioadenosine + Spermidine (R01920, EC 2.5.1.16). Catalysed by spermidine synthase / saccharopine dehydrogenase (NADP+, L-glutamate-forming): UMAG_05818.
  Cadaverine => Aminopropylcadaverine. S-Adenosylmethioninamine + Cadaverine <=> 5'-Methylthioadenosine + Aminopropylcadaverine (R08359, EC 2.5.1.16). Catalysed by spermidine synthase / saccharopine dehydrogenase (NADP+, L-glutamate-forming): UMAG_05818.
